# Erlin1
Organism: Rattus norvegicus (translated from human by orthology)
Identifier: B1WBY7

Regulation collected from pathway and interaction resources:
1. Foxp3 regulates transcription of Erlin1 [HTRIdb; PMID 20554955]
2. Binding partners, no direction known: A6HBA3 [HuRI, IntAct; PMID 25416956, 32296183]; Erlin2 [HINT, IntAct; PMID 19240031, 22119785, 33961781, 30021884]; Sec22a [HuRI, IntAct; PMID 25416956, 32296183]